# Echinicola soli LN3S3

Carbohydrate-active enzymes of this genome, by CAZy family (locus or protein name [GenBank protein]).
Taxonomy ID: 2591634
Lineage: cellular organisms; Bacteria; Pseudomonadati; FCB group; Bacteroidota/Chlorobiota group; Bacteroidota; Cytophagia; Cytophagales; Cyclobacteriaceae; Echinicola
Glycoside Hydrolases (GH) in 171 proteins; GlycosylTransferases (GT) in 67 proteins; Polysaccharide Lyases (PL) in 19 proteins; Carbohydrate Esterases (CE) in 20 proteins; Carbohydrate-Binding Modules (CBM) in 23 proteins

GH2
  FKX85_17760 [QDH80786.1]
  FKX85_19410 [QDH81083.1]
  FKX85_19185 [QDH81052.1]
  FKX85_08030 [QDH78987.1]
  FKX85_10205 [QDH79388.1]
  FKX85_07965 [QDH78975.1]
  FKX85_09080 [QDH79176.1]
  FKX85_08145 [QDH79007.1]
  FKX85_12915 (fragment) [QDH79883.1]
  FKX85_13145 [QDH79925.1]
  FKX85_16980 [QDH81613.1]
  FKX85_07850 [QDH81525.1]
  FKX85_02035 [QDH77887.1]
  FKX85_04610 [QDH78359.1]
GH2+CBM57+CBM97
  FKX85_07960 [QDH78974.1]
GH3
  FKX85_19280 [QDH81063.1]
  FKX85_09710 [QDH79294.1]
  FKX85_11880 (BglX) [QDH79696.1]
  FKX85_11435 [QDH81560.1]
  FKX85_03525 [QDH78157.1]
GH5
  FKX85_07795 [QDH78944.1]
  FKX85_13050 [QDH79908.1]
  FKX85_09040 [QDH79168.1]
  FKX85_05435 [QDH78505.1]
GH9
  FKX85_17665 [QDH80767.1]
  FKX85_09705 [QDH79293.1]
GH10
  FKX85_19270 [QDH81062.1]
  FKX85_19350 [QDH81075.1]
GH13
  FKX85_13525 [QDH79997.1]
GH15
  FKX85_09730 [QDH79298.1]
GH16
  FKX85_14850 [QDH80247.1]
  FKX85_19610 [QDH81117.1]
  FKX85_12730 [QDH79849.1]
  FKX85_09035 [QDH79167.1]
GH20
  FKX85_19770 [QDH81145.1]
  FKX85_19755 [QDH81142.1]
  FKX85_11460 [QDH79620.1]
  FKX85_10760 [QDH79491.1]
  FKX85_10275 [QDH79398.1]
  FKX85_18410 [QDH81625.1]
  FKX85_01005 [QDH77698.1]
  FKX85_05730 [QDH78557.1]
GH23
  FKX85_03085 [QDH81472.1]
  FKX85_04360 [QDH81482.1]
GH23+CBM50+CBM50
  FKX85_19130 [QDH81043.1]
  FKX85_00265 [QDH77558.1]
GH28
  FKX85_14560 [QDH80195.1]
  FKX85_14610 [QDH80204.1]
  FKX85_14790 [QDH80238.1]
  FKX85_16450 [QDH80545.1]
  FKX85_07845 [QDH78953.1]
  FKX85_05510 [QDH78516.1]
  FKX85_03855 [QDH78219.1]
GH29
  FKX85_18405 [QDH80909.1]
  FKX85_07400 [QDH78870.1]
  FKX85_10385 [QDH79419.1]
  FKX85_11145 [QDH79562.1]
  FKX85_10265 [QDH81547.1]
  FKX85_10350 [QDH81548.1]
  FKX85_02460 [QDH77957.1]
  FKX85_05460 [QDH78510.1]
GH30
  FKX85_19290 [QDH81064.1]
  FKX85_19415 [QDH81084.1]
GH31
  FKX85_18945 [QDH81008.1]
  FKX85_08005 [QDH78983.1]
  FKX85_13495 [QDH79991.1]
  FKX85_07500 [QDH78888.1]
GH32
  FKX85_13310 [QDH79957.1]
  FKX85_13305 [QDH79956.1]
GH33
  FKX85_16345 [QDH80524.1]
  FKX85_07945 [QDH78971.1]
  FKX85_02160 [QDH81455.1]
GH43
  FKX85_19325 [QDH81071.1]
  FKX85_17565 [QDH80748.1]
  FKX85_13100 (fragment) [QDH79917.1]
  FKX85_13045 [QDH79907.1]
  FKX85_13125 [QDH79922.1]
  FKX85_02090 [QDH81454.1]
  FKX85_05515 [QDH81500.1]
  FKX85_19265 [QDH81637.1]
  FKX85_19615 [QDH81646.1]
  FKX85_17775 [QDH81622.1]
  FKX85_09135 [QDH81538.1]
  FKX85_02080 [QDH81453.1]
  FKX85_02095 [QDH77897.1]
  FKX85_05620 [QDH78536.1]
  FKX85_02085 [QDH77896.1]
  FKX85_02235 [QDH77922.1]
  FKX85_02100 [QDH77898.1]
  FKX85_04275 [QDH78296.1]
  FKX85_02130 [QDH77904.1]
GH43+CBM6
  FKX85_19305 [QDH81067.1]
  FKX85_19300 [QDH81066.1]
  FKX85_19340 [QDH81073.1]
GH43+CBM61
  FKX85_12885 [QDH79877.1]
GH43+CBM91
  FKX85_19595 [QDH81114.1]
  FKX85_19345 [QDH81074.1]
  FKX85_14555 [QDH80194.1]
  FKX85_19295 [QDH81065.1]
  FKX85_13040 [QDH79906.1]
GH43+GH43
  FKX85_02040 [QDH77888.1]
GH51
  FKX85_07935 [QDH78970.1]
  FKX85_02215 [QDH77919.1]
GH53+GH53
  FKX85_12835 [QDH79868.1]
GH57
  FKX85_03400 [QDH78132.1]
GH67
  FKX85_09070 [QDH79174.1]
GH76
  FKX85_20200 [QDH81225.1]
  FKX85_18695 [QDH80962.1]
  FKX85_02350 [QDH77939.1]
GH78
  FKX85_18675 [QDH80958.1]
  FKX85_12920 [QDH79884.1]
  FKX85_20595 [QDH81296.1]
  FKX85_08025 [QDH81526.1]
  FKX85_05580 [QDH78528.1]
  FKX85_05525 [QDH78517.1]
GH88
  FKX85_10280 [QDH79399.1]
  FKX85_02045 [QDH77889.1]
GH92
  FKX85_18330 [QDH80894.1]
  FKX85_14815 [QDH80242.1]
  FKX85_18685 [QDH80960.1]
  FKX85_18315 [QDH80891.1]
  FKX85_11465 [QDH81562.1]
  FKX85_14840 [QDH81594.1]
GH95
  FKX85_12205 [QDH79756.1]
  FKX85_08770 [QDH81534.1]
  FKX85_19335 [QDH81640.1]
  FKX85_15185 [QDH81598.1]
  FKX85_06735 [QDH81513.1]
  FKX85_05565 [QDH78525.1]
GH97
  FKX85_19310 [QDH81068.1]
  FKX85_20180 [QDH81221.1]
  FKX85_02220 [QDH77920.1]
GH105
  FKX85_19085 [QDH81034.1]
  FKX85_20195 [QDH81224.1]
  FKX85_14545 [QDH80192.1]
  FKX85_16455 [QDH80546.1]
  FKX85_07835 [QDH78952.1]
  FKX85_07790 [QDH81524.1]
  FKX85_05570 [QDH78526.1]
GH106
  FKX85_08150 [QDH79008.1]
  FKX85_07730 [QDH78932.1]
  FKX85_20150 [QDH81650.1]
GH109
  FKX85_00735 [QDH77646.1]
GH115
  FKX85_09090 [QDH79178.1]
GH117
  FKX85_15290 [QDH80327.1]
  FKX85_07750 [QDH78936.1]
GH120
  FKX85_19090 [QDH81035.1]
GH125
  FKX85_18690 [QDH80961.1]
GH127
  FKX85_08165 [QDH79011.1]
GH130
  FKX85_20535 [QDH81654.1]
GH133
  FKX85_03390 [QDH78130.1]
GH136
  FKX85_20635 [QDH81304.1]
GH137
  FKX85_08140 [QDH81528.1]
GH138
  FKX85_07955 [QDH78973.1]
GH139
  FKX85_08160 [QDH79010.1]
GH140
  FKX85_05505 [QDH78515.1]
GH141
  FKX85_08000 [QDH78982.1]
GH142
  FKX85_05575 [QDH78527.1]
GH143
  FKX85_05520 [QDH81501.1]
GH144
  FKX85_11885 [QDH81568.1]
  FKX85_11865 [QDH81567.1]
GH146
  FKX85_20765 [QDH81329.1]
GH154
  FKX85_10270 [QDH79397.1]
  FKX85_02055 [QDH77891.1]
GH159
  FKX85_13030 [QDH79905.1]
GH171
  FKX85_09720 [QDH79296.1]
  FKX85_11690 [QDH79660.1]
GH177
  FKX85_15195 [QDH80308.1]
GHnc
  FKX85_11515 [QDH79629.1]
GT1
  FKX85_11520 [QDH79630.1]
GT2
  FKX85_14050 [QDH80094.1]
  FKX85_19575 [QDH81112.1]
  FKX85_19545 [QDH81106.1]
  FKX85_19030 [QDH81023.1]
  FKX85_15330 [QDH80334.1]
  FKX85_18145 [QDH80860.1]
  FKX85_13385 [QDH79969.1]
  FKX85_12485 (fragment) [QDH79804.1]
  FKX85_12475 [QDH79802.1]
  FKX85_13015 [QDH79902.1]
  FKX85_12445 [QDH79796.1]
  FKX85_12500 [QDH79807.1]
  FKX85_12460 [QDH79799.1]
  FKX85_12490 [QDH79805.1]
  FKX85_11700 [QDH79662.1]
  FKX85_21065 [QDH81387.1]
  FKX85_21070 [QDH81388.1]
  FKX85_00420 [QDH77584.1]
  FKX85_05865 [QDH78582.1]
  FKX85_00400 [QDH77580.1]
  FKX85_04750 [QDH78384.1]
  FKX85_03040 [QDH78065.1]
  FKX85_00250 [QDH77555.1]
GT2+GTnc
  FKX85_13005 [QDH79900.1]
  FKX85_13000 [QDH79899.1]
GT4
  FKX85_17845 [QDH80802.1]
  FKX85_18170 [QDH80865.1]
  FKX85_19565 [QDH81110.1]
  FKX85_20285 [QDH81241.1]
  FKX85_19555 [QDH81108.1]
  FKX85_20290 [QDH81242.1]
  FKX85_15570 [QDH80380.1]
  FKX85_14020 [QDH80088.1]
  FKX85_12520 [QDH79811.1]
  FKX85_12525 [QDH79812.1]
  FKX85_12980 [QDH79895.1]
  FKX85_12970 [QDH79893.1]
  FKX85_12510 [QDH79809.1]
  FKX85_20540 [QDH81288.1]
  FKX85_04710 (fragment) [QDH81486.1]
  FKX85_20545 [QDH81289.1]
  FKX85_03395 [QDH78131.1]
  FKX85_04735 [QDH78382.1]
  FKX85_03520 (BshA) [QDH78156.1]
  FKX85_04705 [QDH78377.1]
  FKX85_04055 [QDH78256.1]
GT5
  FKX85_07275 (fragment) [QDH78847.1]
GT11
  FKX85_12465 [QDH79800.1]
GT19
  FKX85_21145 [QDH81399.1]
GT20
  FKX85_09630 [QDH79279.1]
GT26
  FKX85_17840 [QDH80801.1]
  FKX85_12975 [QDH79894.1]
GT28
  FKX85_01515 (MurG) (fragment) [QDH77792.1]
GT30
  FKX85_08940 [QDH79152.1]
GT51
  FKX85_02775 [QDH78016.1]
  FKX85_04555 (MtgA) [QDH78348.1]
GT119
  FKX85_07000 (RodA) [QDH81515.1]
  FKX85_01520 [QDH77793.1]
GT132
  FKX85_20300 [QDH81244.1]
GTnc
  FKX85_19550 [QDH81107.1]
  FKX85_20295 [QDH81243.1]
  FKX85_18165 [QDH80864.1]
  FKX85_17855 [QDH80804.1]
  FKX85_09745 [QDH79301.1]
PL1
  FKX85_14615 [QDH80205.1]
  FKX85_16465 [QDH80548.1]
  FKX85_18465 [QDH80919.1]
  FKX85_14595 [QDH80201.1]
  FKX85_12890 [QDH79878.1]
  FKX85_18445 [QDH81626.1]
  FKX85_05490 [QDH81497.1]
  FKX85_06410 [QDH78686.1]
PL1+CBM3+CBM3
  FKX85_16440 [QDH80543.1]
PL8
  FKX85_14110 [QDH80106.1]
PL8+CBM96+CBM96
  FKX85_10305 [QDH79404.1]
PL8+CBM96+CBM96+PL8+CBM96+CBM96+PL8+CBM96
  FKX85_16025 [QDH80466.1]
PL10
  FKX85_03860 (PelA) [QDH78220.1]
PL11
  FKX85_07910 [QDH78965.1]
PL11+CBM35
  FKX85_07855 [QDH78954.1]
PL26
  FKX85_07925 [QDH78968.1]
PL33
  FKX85_10310 [QDH79405.1]
PL35
  FKX85_17825 [QDH80798.1]
PL42
  neuraminidase [QDH77890.1]
CE4
  FKX85_00405 [QDH77581.1]
CE6
  FKX85_19320 [QDH81070.1]
CE7
  FKX85_07830 [QDH78951.1]
CE8
  FKX85_14550 [QDH80193.1]
  FKX85_14600 [QDH80202.1]
  FKX85_14575 [QDH81590.1]
  FKX85_06730 [QDH81512.1]
CE9
  FKX85_19760 [QDH81143.1]
CE11
  FKX85_10655 [QDH79470.1]
CE12
  FKX85_14565 [QDH80196.1]
  FKX85_14570 [QDH80197.1]
  FKX85_07930 [QDH78969.1]
CE12+CE12
  FKX85_07785 [QDH78943.1]
CE14
  FKX85_16260 (Bshb1) [QDH80508.1]
CE15
  FKX85_19330 (fragment) [QDH81072.1]
  FKX85_20145 [QDH81649.1]
CE19
  FKX85_05560 [QDH78524.1]
CE20
  FKX85_09095 [QDH79179.1]
  FKX85_08155 [QDH79009.1]
CEnc
  FKX85_07860 [QDH78955.1]
CBM4+GH10
  FKX85_19365 [QDH81641.1]
CBM47
  FKX85_12725 [QDH79848.1]
CBM50
  FKX85_16265 [QDH80509.1]
CBM50+CBM50+CBM50
  FKX85_10510 [QDH81551.1]
CBM96
  FKX85_19780 [QDH81147.1]
CBMnc+GH78
  FKX85_20610 [QDH81299.1]